1-deoxy-D-xylulose 5-phosphate biosynthesis in Lottiidibacillus patelloidae

Class: Metabolic intermediate biosynthesis. Proteins placed by automatic annotation (unreviewed entries).

Sub-pathway: 1-deoxy-D-xylulose 5-phosphate from D-glyceraldehyde 3-phosphate and pyruvate
Step 1 of 1: 1-deoxy-D-xylulose-5-phosphate synthase (EC 2.2.1.7). Genes: dxs (CIB95_04405, A0A263BV78)
  D-glyceraldehyde 3-phosphate + pyruvate + H(+) = 1-deoxy-D-xylulose 5-phosphate + CO2 [RHEA:12605]
